Peptidoglycan biosynthesis in Kiloniella litopenaei

Class: Cell wall biogenesis. Proteins placed by automatic annotation (unreviewed entries).

Member: D-alanine--D-alanine ligase (EC 6.3.2.4). Genes: ddl (WH95_03975, A0A0M2R9U9)
  2 D-alanine + ATP = D-alanyl-D-alanine + ADP + phosphate + H(+) [RHEA:11224]
Member: UDP-N-acetylmuramate dehydrogenase (EC 1.3.1.98). Genes: murB (WH95_03970, A0A0M2REK3)
  UDP-N-acetyl-alpha-D-muramate + NADP(+) = UDP-N-acetyl-3-O-(1-carboxyvinyl)-alpha-D-glucosamine + NADPH + H(+) [RHEA:12248]
Member: glutamate racemase (EC 5.1.1.3). Genes: murI (WH95_02915, A0A0M2RFF3)
  L-glutamate = D-glutamate [RHEA:12813]
Member: UDP-N-acetylmuramoyl-L-alanine--D-glutamate ligase (EC 6.3.2.9). Genes: murD (WH95_03950, A0A0M2R9U3)
  UDP-N-acetyl-alpha-D-muramoyl-L-alanine + D-glutamate + ATP = UDP-N-acetyl-alpha-D-muramoyl-L-alanyl-D-glutamate + ADP + phosphate + H(+) [RHEA:16429]
Member: UDP-N-acetylglucosamine 1-carboxyvinyltransferase (EC 2.5.1.7). Genes: murA (WH95_12710, A0A0M2R8A0)
  phosphoenolpyruvate + UDP-N-acetyl-alpha-D-glucosamine = UDP-N-acetyl-3-O-(1-carboxyvinyl)-alpha-D-glucosamine + phosphate [RHEA:18681]
Member: UDP-N-acetylmuramate--L-alanine ligase (EC 6.3.2.8). Genes: murC (WH95_03965, A0A0M2RDB5)
  UDP-N-acetyl-alpha-D-muramate + L-alanine + ATP = UDP-N-acetyl-alpha-D-muramoyl-L-alanine + ADP + phosphate + H(+) [RHEA:23372]
Member: UDP-N-acetylmuramoyl-L-alanyl-D-glutamate--2,6-diaminopimelate ligase (EC 6.3.2.13). Genes: murE (WH95_03935, A0A0M2RG41)
  UDP-N-acetyl-alpha-D-muramoyl-L-alanyl-D-glutamate + meso-2,6-diaminopimelate + ATP = UDP-N-acetyl-alpha-D-muramoyl-L-alanyl-gamma-D-glutamyl-meso-2,6-diaminopimelate + ADP + phosphate + H(+) [RHEA:23676]
Member: peptidoglycan glycosyltransferase (EC 2.4.99.28). Genes: mtgA (WH95_17530, A0A0M2R5A6), mrdB (WH95_15715, A0A0M2R6D0), WH95_03230 (A0A0M2RES7)
  [GlcNAc-(1->4)-Mur2Ac(oyl-L-Ala-gamma-D-Glu-L-Lys-D-Ala-D-Ala)](n)-di-trans,octa-cis-undecaprenyl diphosphate + beta-D-GlcNAc-(1->4)-Mur2Ac(oyl-L-Ala-gamma-D-Glu-L-Lys-D-Ala-D-Ala)-di-trans,octa-cis-undecaprenyl diphosphate = [GlcNAc-(1->4)-Mur2Ac(oyl-L-Ala-gamma-D-Glu-L-Lys-D-Ala-D-Ala)](n+1)-di-trans,octa-cis-undecaprenyl diphosphate + di-trans,octa-cis-undecaprenyl diphosphate + H(+) [RHEA:23708]
Member: UDP-N-acetylmuramoyl-tripeptide--D-alanyl-D-alanine ligase (EC 6.3.2.10). Genes: murF (WH95_03940, A0A0M2RDB0)
  D-alanyl-D-alanine + UDP-N-acetyl-alpha-D-muramoyl-L-alanyl-gamma-D-glutamyl-meso-2,6-diaminopimelate + ATP = UDP-N-acetyl-alpha-D-muramoyl-L-alanyl-gamma-D-glutamyl-meso-2,6-diaminopimeloyl-D-alanyl-D-alanine + ADP + phosphate + H(+) [RHEA:28374]
Member: phospho-N-acetylmuramoyl-pentapeptide-transferase (EC 2.7.8.13). Genes: mraY (WH95_03945, A0A0M2REK0)
  UDP-N-acetyl-alpha-D-muramoyl-L-alanyl-gamma-D-glutamyl-meso-2,6-diaminopimeloyl-D-alanyl-D-alanine + di-trans,octa-cis-undecaprenyl phosphate = di-trans,octa-cis-undecaprenyl diphospho-N-acetyl-alpha-D-muramoyl-L-alanyl-D-glutamyl-meso-2,6-diaminopimeloyl-D-alanyl-D-alanine + UMP [RHEA:28386]
Member: undecaprenyldiphospho-muramoylpentapeptide beta-N-acetylglucosaminyltransferase (EC 2.4.1.227). Genes: murG (WH95_03960, A0A0M2RFV3)
  di-trans,octa-cis-undecaprenyl diphospho-N-acetyl-alpha-D-muramoyl-L-alanyl-D-glutamyl-meso-2,6-diaminopimeloyl-D-alanyl-D-alanine + UDP-N-acetyl-alpha-D-glucosamine = di-trans,octa-cis-undecaprenyl diphospho-[N-acetyl-alpha-D-glucosaminyl-(1->4)]-N-acetyl-alpha-D-muramoyl-L-alanyl-D-glutamyl-meso-2,6-diaminopimeloyl-D-alanyl-D-alanine + UDP + H(+) [RHEA:31227]
Other members. Genes: WH95_18770 (A0A0M2R749), WH95_08455 (A0A0M2R9H0), murJ (WH95_08795, A0A0M2R9N7)
